Cell wall organisation > hemicellulose > xylan > modification and degradation > O-acetyltransferase (RWA)
Allium sativum, MapMan bin assignment (PLAZA 5.0)

Identifier: 21.2.2.2.1
Parent bin: Cell wall organisation > hemicellulose > xylan > modification and degradation

Genes assigned to this bin (2):
- Asa2G04219
- Asa6G05876
